Pathway: Integrated stress response (ISR) signaling pathway - Debaryomyces hansenii
KEGG pathway dha04156
Organism: Debaryomyces hansenii (Eukaryotes > Fungi > Ascomycetes > Pichiomycetes)
Derived from the reference map by orthology, which does not show that the pathway is active here.
Class: Cellular Processes > Cell growth and death

Genes
  DEHA2A01364g: DEHA2A01364p [K09490; EC 5.6.1.10]
  DEHA2F15840g: DEHA2F15840p [K16196; EC 2.7.11.1]
  DEHA2D03960g: DEHA2D03960p [K08341]
  DEHA2D10406g: DEHA2D10406p [K04079]
  DEHA2F10076g: DEHA2F10076p [K22758]
  DEHA2E03256g: DEHA2E03256p [K23010; EC 3.4.24.-]
  DEHA2F21450g: DEHA2F21450p [K08675; EC 3.4.21.53]
  DEHA2F24750g: DEHA2F24750p [K03237]
  DEHA2D10340g: DEHA2D10340p [K03238]
  DEHA2E10142g: DEHA2E10142p [K03242]
  DEHA2F21934g: DEHA2F21934p [K03239]
  DEHA2D10978g: DEHA2D10978p [K03754]
  DEHA2F14718g: DEHA2F14718p [K03241]
  DEHA2F02772g: DEHA2F02772p [K03680]
  DEHA2G14322g: DEHA2G14322p [K03240]
  DEHA2B06314r: tRNA-Met [K14230]
  DEHA2C09944r: tRNA-Met [K14230]
  DEHA2D06248r: tRNA-Met [K14230]
  DEHA2E22374r: tRNA-Met [K14230]
  DEHA2F05214r: tRNA-Met [K14230]
  DEHA2F12056r: tRNA-Met [K14230]
  DEHA2F21714r: tRNA-Met [K14230]
  tRNA-Met-1: tRNA-Met [K14230]
  tRNA-Met-2: tRNA-Met [K14230]
  tRNA-Met-3: tRNA-Met [K14230]
  DEHA2A03674g: DEHA2A03674p [K06269; EC 3.1.3.16]
  DEHA2E03674g: DEHA2E03674p [K06269; EC 3.1.3.16]
  DEHA2E06050g: DEHA2E06050p [K06269; EC 3.1.3.16]
  DEHA2C08030g: DEHA2C08030p [K04043]
  DEHA2G16654g: DEHA2G16654p [K04043]
  DEHA2E05808g: DEHA2E05808p [K04077; EC 5.6.1.7]
  DEHA2F23452g: DEHA2F23452p [K07203; EC 2.7.11.1]
  DEHA2E07810g: DEHA2E07810p [K07204]
  DEHA2G10824g: DEHA2G10824p [K08266]
  DEHA2F13794g: DEHA2F13794p [K11137]
  DEHA2B06842g: DEHA2B06842p [K20403]
  DEHA2F05962g: DEHA2F05962p [K07232; EC 4.3.2.7]
